EMBL GEMs Corynebacterium lipophiloflavum DSM 44291: TCA cycle
Organism: Corynebacterium lipophiloflavum DSM 44291
4 reactions and 3 genes.
The model file names no subsystems; reactions are grouped by the subsystem or pathway that their identifiers have in BiGG, VMH, KEGG or MetaCyc, so a group may be only a fragment of its pathway.

1. FRD5, EC 1.3.99.1
   Fumarate + Menaquinol 6 -> Succinate + Menaquinone 6  (cytosol)

2. Pyruvate carboxylase (PC), EC 6.4.1.1
   ATP + Bicarbonate + Pyruvate -> ADP + H+ + Oxaloacetate + Phosphate  (cytosol)
   Genes: WP_006839564.1 or WP_006840171.1

3. Pyruvate dehydrogenase (dihydrolipoamide dehydrogenase) reversible (PDHcr), EC 1.8.1.4
   NAD+ + Dihydrolipoamide -> H+ + NADH + Lipoamide  (cytosol)
   Genes: WP_006839327.1

4. Oxoglutarate dehydrogenase (lipoamide) (AKGDa), EC 1.2.4.2
   2-Oxoglutarate + H+ + Lipoamide <-> CO2 + S Succinyldihydrolipoamide  (cytosol)